Protoheme biosynthesis in Devosia crocina

Class: Porphyrin-containing compound metabolism. Proteins placed by automatic annotation (unreviewed entries).

Sub-pathway: protoheme from protoporphyrin-IX
Step 1 of 1: protoporphyrin ferrochelatase (EC 4.98.1.1); coproporphyrin ferrochelatase (EC 4.99.1.9). Genes: hemH (SAMN05216456_0844, A0A1I7N580)
  heme b + 2 H(+) = protoporphyrin IX + Fe(2+) [RHEA:22584]
  Fe-coproporphyrin III + 2 H(+) = coproporphyrin III + Fe(2+) [RHEA:49572]
